Pathway: Autophagy - animal - Coregonus clupeaformis (lake whitefish) (part 1 of 2)
KEGG pathway cclu04140
Organism: Coregonus clupeaformis (lake whitefish) (Eukaryotes > Animals > Fishes > other Teleostei)
Genes are placed on KEGG's reference pathway by orthology. The organism may not use every step.
Class: Cellular Processes > Transport and catabolism

[Interactions and regulation (reference wiring, genes placed by orthology)]
  The complex of igf1ra/121555650 [IGF1R]/121576630 [IGF1R] + 121533215 [INS]/121574459 [INS]/121580143 [INS] activates irs1 group (irs1, si:ch73-335l21.1, 121572107 [IRS1], 121573626 [IRS1], 121579823 [IRS1], 121536490 [IRS2], 121541307 [IRS2], 121554744 [IRS2], 121558766 [IRS2], 121571273 [IRS2], 121571627 [IRS2]).
  The complex of igf1ra/121555650 [IGF1R]/121576630 [IGF1R] + 121533215 [INS]/121574459 [INS]/121580143 [INS] indirectly activates kras group (kras, rras, 121532188 [HRAS], 121576390 [HRAS], 121551578 [KRAS], 121577009 [KRAS], 123482642 [KRAS], 121536694 [MRAS], 121555052 [MRAS], 121586955 [MRAS], 121556187 [RRAS2], 121582913 [RRAS2], 123491321 [RRAS2]).
  irs1 group activates pik3cd group (pik3cd, 121533376 [PIK3CA_B_D], 121534970 [PIK3CA_B_D], zgc:158659, 121566901 [PIK3CA_B_D], 121567694 [PIK3CA_B_D], 121580697 [PIK3CA_B_D], 121533661 [PIK3R1_2_3], 121534059 [PIK3R1_2_3], 121535055 [PIK3R1_2_3], 121535583 [PIK3R1_2_3], 121540427 [PIK3R1_2_3], 121541581 [PIK3R1_2_3], 121576870 [PIK3R1_2_3], 121580765 [PIK3R1_2_3], 121581087 [PIK3R1_2_3], 121582619 [PIK3R1_2_3], 121584610 [PIK3R1_2_3]).
  pik3cd group activates Phosphatidylinositol-3,4,5-trisphosphate by phosphorylation.
  Phosphatidylinositol-3,4,5-trisphosphate activates pdpk1b group (pdpk1b, 121547217 [PDPK1], 121551130 [PDPK1], 121569118 [PDPK1]).
  pdpk1b group activates akt1 group (akt1, akt3a, akt2, akt3b, 121533168 [AKT], 121541975 [AKT], 121544961 [AKT], 121548848 [AKT], 121552196 [AKT], 121567780 [AKT], 121579671 [AKT]) by phosphorylation.
  akt1 group inhibits the complex of tsc2 + tsc1a/121541720 [TSC1]/121582456 [TSC1] by phosphorylation.
  The complex of tsc2 + tsc1a/121541720 [TSC1]/121582456 [TSC1] inhibits 121535701 [RHEB] group (121535701 [RHEB], 121549657 [RHEB], 121569183 [RHEB], 121575255 [RHEB], 121577614 [RHEB], 121581395 [RHEB]).
  121535701 [RHEB] group activates the complex of 121533261 [RAPTOR]/121534011 [RAPTOR] + deptor/121542746 [DEPTOR]/si:dkeyp-97e7.9 + mtor + 121568930 [AKT1S1]/121568968 [AKT1S1] + mlst8.
  The complex of 121533261 [RAPTOR]/121534011 [RAPTOR] + deptor/121542746 [DEPTOR]/si:dkeyp-97e7.9 + mtor + 121568930 [AKT1S1]/121568968 [AKT1S1] + mlst8 activates 121573733 [IGBP1]/121579928 [IGBP1] and 121559072 [RPS6KB] group (121559072 [RPS6KB], 121559390 [RPS6KB], 121568011 [RPS6KB], 121573561 [RPS6KB], 121579764 [RPS6KB]).
  The complex of 121533261 [RAPTOR]/121534011 [RAPTOR] + deptor/121542746 [DEPTOR]/si:dkeyp-97e7.9 + mtor + 121568930 [AKT1S1]/121568968 [AKT1S1] + mlst8 inhibits 121541619 [ULK1] group (121541619 [ULK1], 121550251 [ULK1], 121582574 [ULK1], 121558212 [ULK2], 121567759 [ULK2]) and atg13 by phosphorylation.
  121559072 [RPS6KB] group indirectly inhibits irs1 group.
  121573733 [IGBP1]/121579928 [IGBP1] activates ppp2cb group (ppp2cb, 121530915 [PPP2C], 121538904 [PPP2C], 121541396 [PPP2C], 121574003 [PPP2C], 121579237 [PPP2C], 121584611 [PPP2C]).
  ppp2cb group inhibits 121541619 [ULK1] group by dephosphorylation.
  121541619 [ULK1] group activates atg2a group (atg2a, 121533537 [ATG2], 121539291 [ATG2], 121544897 [ATG2]), rb1cc1/121535349 [RB1CC1], atg13, 121547181 [BECN]/121557494 [BECN], ambra1b group (ambra1b, 121555272 [AMBRA1], 121573308 [AMBRA1], 123481595 [AMBRA1]) and 121561275 [SMCR8]/121581843 [SMCR8] by phosphorylation.
  121541619 [ULK1] group activates atg14/121544691 [ATG14L].
  121541619 [ULK1] group binds 121573575 [ATG101]/121579773 [ATG101].
  atg13 activates atg9a/121535355 [ATG9]/121581040 [ATG9], atg14/121544691 [ATG14L] and 121559094 [VMP1].
  atg13 binds rb1cc1/121535349 [RB1CC1] and 121573575 [ATG101]/121579773 [ATG101].
  rb1cc1/121535349 [RB1CC1] activates atg16l2/121561969 [ATG16L1]/121567280 [ATG16L1].
  121559094 [VMP1] activates 121547181 [BECN]/121557494 [BECN].
  121547181 [BECN]/121557494 [BECN] activates 121578567 [NRBF2]/123486548 [NRBF2] and pik3c3.
  121578567 [NRBF2]/123486548 [NRBF2] activates pik3c3.
  pik3c3 activates 1-Phosphatidyl-D-myo-inositol by phosphorylation.
  atg14/121544691 [ATG14L] activates 121578567 [NRBF2]/123486548 [NRBF2].
  atg14/121544691 [ATG14L] binds 121547181 [BECN]/121557494 [BECN].
  atg2a group binds wipi2 group (wipi2, wdr45, wdr45b, 121547542 [WIPI1_2], 121551452 [WIPI1_2], 121559394 [WIPI1_2], 121569985 [WIPI1_2], 121577457 [WIPI1_2], 123488629 [WIPI1_2], 121559796 [WDR45], 121583368 [WDR45]).
  wipi2 group activates atg16l2/121561969 [ATG16L1]/121567280 [ATG16L1].
  ambra1b group activates 121547181 [BECN]/121557494 [BECN] by phosphorylation.
  ambra1b group activates traf6.
  traf6 activates 121541619 [ULK1] group by ubiquitination.
  kras group indirectly activates pdpk1b group.
  kras group activates 121538562 [RAF1]/121545408 [RAF1].
  121538562 [RAF1]/121545408 [RAF1] activates map2k2b group (map2k2b, map2k2a, 121533527 [MAP2K2], 121581348 [MAP2K2]) by phosphorylation.
  map2k2b group activates mapk1 group (mapk1, 121550334 [ERK], 121584339 [ERK], 123491220 [ERK]) by phosphorylation.
  mapk1 group activates the complex of tsc2 + tsc1a/121541720 [TSC1]/121582456 [TSC1] by phosphorylation.
  121533385 [PTEN] group (121533385 [PTEN], 121547337 [PTEN], 121553788 [PTEN], 121570941 [PTEN]) inhibits Phosphatidylinositol-3,4,5-trisphosphate by dephosphorylation.
  deptor/121542746 [DEPTOR]/si:dkeyp-97e7.9 inhibits mtor.
  The complex of tbk1 + 121536826 [TANK]/121551997 [TANK] activates 121561275 [SMCR8]/121581843 [SMCR8] by phosphorylation.
  The complex of 121539418 [C9ORF72]/121544807 [C9ORF72] + wdr41 + 121561275 [SMCR8]/121581843 [SMCR8] activates 121533601 [RAB8A] group (121533601 [RAB8A], 121535427 [RAB8A], 121576806 [RAB8A], 121581268 [RAB8A], 121542116 [RAB39B], 121554678 [RAB39B], 121571264 [RAB39B], 121572906 [RAB39B], 121579628 [RAB39B], 121586545 [RAB39B]).
  121533601 [RAB8A] group binds GDP.
  121533601 [RAB8A] group binds GTP.
  121533601 [RAB8A] group activates sqstm1/121541633 [SQSTM1].
  121533183 [RAB1A] group (121533183 [RAB1A], 121542112 [RAB1A], 121553755 [RAB1A], 121554475 [RAB1A], zgc:171927, 121569898 [RAB1A], 121571097 [RAB1A], 121572411 [RAB1A], 121579616 [RAB1A], 123489007 [RAB1A]) activates 121539418 [C9ORF72]/121544807 [C9ORF72].
  121539418 [C9ORF72]/121544807 [C9ORF72] binds 121541619 [ULK1] group, atg13 and rb1cc1/121535349 [RB1CC1].
  121539356 [HIF1A] group (121539356 [HIF1A], 121544836 [HIF1A], 121564213 [HIF1A], 121567527 [HIF1A], 121581969 [HIF1A]) indirectly activates ddit4/121553283 [DDIT4] and 121553752 [BNIP3] group (121553752 [BNIP3], 121574314 [BNIP3], 121579091 [BNIP3], 121582815 [BNIP3]).
  121553752 [BNIP3] group inhibits 121535701 [RHEB] group and the complex of 121535292 [BCL2] group (121535292 [BCL2], 121549890 [BCL2], 121569203 [BCL2], 121581520 [BCL2]) + 121538321 [BCL2L1] group (121538321 [BCL2L1], 121546024 [BCL2L1], 121575865 [BCL2L1], 121578251 [BCL2L1]).
  The complex of 121535292 [BCL2] group + 121538321 [BCL2L1] group inhibits 121547181 [BECN]/121557494 [BECN].
  ddit4/121553283 [DDIT4] activates the complex of tsc2 + tsc1a/121541720 [TSC1]/121582456 [TSC1].
  prkcda group (prkcda, 121574964 [PRKCD], 121577601 [PRKCD], 121578203 [PRKCD]) activates mapk10 group (mapk10, 121539343 [JNK], 121541973 [JNK], 121544682 [JNK], 121547071 [JNK], 121553311 [JNK], 121568416 [JNK], 121582737 [JNK]).
  mapk10 group inhibits the complex of 121535292 [BCL2] group + 121538321 [BCL2L1] group by phosphorylation.
  The complex of rraga + rragd group (rragd, 121557214 [RRAGC_D], 121557733 [RRAGC_D], 121571859 [RRAGC_D]) activates the complex of 121533261 [RAPTOR]/121534011 [RAPTOR] + deptor/121542746 [DEPTOR]/si:dkeyp-97e7.9 + mtor + 121568930 [AKT1S1]/121568968 [AKT1S1] + mlst8.
  mlst8 binds mtor.
  121533554 [STK11] group (121533554 [STK11], 121535482 [STK11], 121576759 [STK11], 121581209 [STK11]) activates prkaa2 group (prkaa2, 121533332 [PRKAA], 121541495 [PRKAA], 121582705 [PRKAA]) by phosphorylation.
  prkaa2 group activates the complex of tsc2 + tsc1a/121541720 [TSC1]/121582456 [TSC1] by phosphorylation.
  prkaa2 group inhibits 121533261 [RAPTOR]/121534011 [RAPTOR] by phosphorylation.
  121533261 [RAPTOR]/121534011 [RAPTOR] binds mtor.
  121541608 [CAMKK2]/121582589 [CAMKK2] activates prkaa2 group by phosphorylation.
  121539145 [MAP3K7] group (121539145 [MAP3K7], 121545052 [MAP3K7], 121549021 [MAP3K7], 121552876 [MAP3K7]) activates prkaa2 group by phosphorylation.
  prkacba group (prkacba, 121535328 [PKA], 121540386 [PKA], 121551300 [PKA], 121553820 [PKA], 121581015 [PKA]) inhibits prkaa2 group, 121541619 [ULK1] group, atg13 and gabarapl2 group (gabarapl2, gabarapa, map1lc3a, 121543001 [GABARAP], 121554343 [GABARAP], 121571140 [GABARAP], 121583064 [GABARAP], 121583607 [GABARAP], 121586229 [GABARAP], 121531768 [MAP1LC], 121533487 [MAP1LC], 121545914 [MAP1LC], 121572391 [MAP1LC], 121576743 [MAP1LC], 123483067 [MAP1LC]) by phosphorylation.
  prkacba group activates 121568930 [AKT1S1]/121568968 [AKT1S1] by phosphorylation.
  121568930 [AKT1S1]/121568968 [AKT1S1] inhibits mtor and 121533261 [RAPTOR]/121534011 [RAPTOR].
  itpr1b group (itpr1b, 121575032 [ITPR1], 121575199 [ITPR1], 121577563 [ITPR1]) inhibits 121547181 [BECN]/121557494 [BECN].
  121555788 [TP53INP2] activates 121559094 [VMP1] and gabarapl2 group.
  stx17 activates atg14/121544691 [ATG14L].
  supt20h/121555400 [SUPT20H] activates atg9a/121535355 [ATG9]/121581040 [ATG9].
  sh3glb1a activates 121573580 [UVRAG]/121579777 [UVRAG] and atg9a/121535355 [ATG9]/121581040 [ATG9].
  121573580 [UVRAG]/121579777 [UVRAG] indirectly inhibits atg14/121544691 [ATG14L].
  121573580 [UVRAG]/121579777 [UVRAG] activates 121533775 [RUBCN]/121576505 [RUBCN] and 121547181 [BECN]/121557494 [BECN].
  121533775 [RUBCN]/121576505 [RUBCN] indirectly inhibits pik3c3.
  ern2 group (ern2, 121551663 [ERN1], 121568783 [ERN1], 121568785 [ERN1], 123491183 [ERN1], 123491185 [ERN1]) indirectly activates mapk10 group.
  eif2ak3 activates eif2s1a/121538879 [EIF2S1]/121552900 [EIF2S1] by phosphorylation.
  121539244 [EIF2AK4]/121544946 [EIF2AK4] activates eif2s1a/121538879 [EIF2S1]/121552900 [EIF2S1] by phosphorylation.
  dapk1 group (dapk1, dapk2b, 121535407 [DAPK], 121570055 [DAPK], 121571976 [DAPK], 121572416 [DAPK], 121581276 [DAPK], 121583037 [DAPK], 121585978 [DAPK], 123490030 [DAPK]) activates 121547181 [BECN]/121557494 [BECN] by phosphorylation.
  bada/badb/121571247 [BAD] inhibits the complex of 121535292 [BCL2] group + 121538321 [BCL2L1] group.
  121561811 [HMGB1] activates 121547181 [BECN]/121557494 [BECN].
  121543270 [PIK3R4]/123492728 [PIK3R4] activates pik3c3.
  mtmr4 group (mtmr4, 121551917 [MTMR3_4], 121574254 [MTMR3_4], 121584740 [MTMR3_4]) inhibits 1-Phosphatidyl-1D-myo-inositol 3-phosphate by dephosphorylation.
  1-Phosphatidyl-1D-myo-inositol 3-phosphate activates wipi2 group and 121539265 [ZFYVE1] group (121539265 [ZFYVE1], 121548527 [ZFYVE1], 121552486 [ZFYVE1], 121563794 [ZFYVE1], si:ch211-11n16.2).
  121566622 [MTMR14]/121578437 [MTMR14] inhibits 1-Phosphatidyl-1D-myo-inositol 3-phosphate by dephosphorylation.
  atg7 activates 121542941 [ATG12]/121556483 [ATG12] and gabarapl2 group.
  121542941 [ATG12]/121556483 [ATG12] binds atg5.
  atg10 activates 121542941 [ATG12]/121556483 [ATG12].
  atg16l2/121561969 [ATG16L1]/121567280 [ATG16L1] binds the complex of atg5 + 121542941 [ATG12]/121556483 [ATG12].
  rab33ba group (rab33ba, 121534237 [RAB33B], zgc:101559, 121542676 [RAB33B]) activates atg16l2/121561969 [ATG16L1]/121567280 [ATG16L1].
  The complex of 121542941 [ATG12]/121556483 [ATG12] + atg5 + atg16l2/121561969 [ATG16L1]/121567280 [ATG16L1] activates 121575653 [ATG3]/123488812 [ATG3].
  The complex of 121542941 [ATG12]/121556483 [ATG12] + atg5 + atg16l2/121561969 [ATG16L1]/121567280 [ATG16L1] indirectly activates gabarapl2 group.
  121575653 [ATG3]/123488812 [ATG3] activates gabarapl2 group.
  121543574 [PRKCQ]/121559073 [PRKCQ] indirectly activates gabarapl2 group.
  atg4c group (atg4c, atg4da, 121534159 [ATG4], 121542126 [ATG4], 121551035 [ATG4], 121569453 [ATG4], 121577114 [ATG4], 121579637 [ATG4]) activates gabarapl2 group.
  121554872 [CFLAR] inhibits 121575653 [ATG3]/123488812 [ATG3].
  Phosphatidylethanolamine binds gabarapl2 group.
  gabarapl2 group binds sqstm1 group (sqstm1, 121541633 [SQSTM1], 121548609 [NBR1], 121550873 [NBR1], 121569054 [NBR1], 121586320 [NBR1], 121543583 [OPTN], 121559078 [OPTN], 121545219 [CALCOCO2], 121558329 [TAX1BP1], 121572567 [TAX1BP1], 121586688 [TAX1BP1], 121586949 [TAX1BP1], 121530690 [WDFY3], 121584483 [WDFY3]).
  sqstm1 group binds 121533665 [RP-L40e] group (121533665 [RP-L40e], 121535063 [RP-L40e], 121580773 [RP-L40e], 123492007 [RP-L40e], 121553475 [RP-S27Ae], 121571755 [RP-S27Ae], 121541510 [UBB_C]).
  stx17 binds snap29.
  snap29 binds 121530663 [VAMP8]/121574147 [VAMP8]/121585035 [VAMP8].
  121581864 [YKT6] group (121581864 [YKT6], 121583383 [YKT6], 121585090 [YKT6], 123492577 [YKT6]) binds snap29.
  snap29 binds 121548982 [STX7]/121552599 [STX7].
  gabarapl2 group binds 121573686 [EPG5]/121584933 [EPG5], 121547243 [PLEKHM1]/121568009 [PLEKHM1], vps16 group (vps16, vps41, 121573963 [VPS11], 121579296 [VPS11], 121548526 [VPS18], 121552138 [VPS18], 121530914 [VPS33A], 121584863 [VPS33A], 121539128 [VPS39], 121544529 [VPS39], 121550027 [VPS41]) and birc6/121570187 [BIRC6].
  121573686 [EPG5]/121584933 [EPG5] binds 121530878 [RAB7A] group (121530878 [RAB7A], zgc:100918, 121574970 [RAB7A], 121575235 [RAB7A], 121577595 [RAB7A], 121578211 [RAB7A], 121582665 [RAB7A]).
  vps16 group binds 121530878 [RAB7A] group.
  121547243 [PLEKHM1]/121568009 [PLEKHM1] binds 121530878 [RAB7A] group.

[Genes]
  pik3c3 (121572210): phosphatidylinositol 3-kinase catalytic subunit type 3 isoform X1 [K00914; EC 2.7.1.137]
  121533376: phosphatidylinositol 4,5-bisphosphate 3-kinase catalytic subunit alpha isoform isoform X1 [K00922; EC 2.7.1.153]
  121534970: phosphatidylinositol 4,5-bisphosphate 3-kinase catalytic subunit alpha isoform-like [K00922; EC 2.7.1.153]
  pik3cd (121538393): phosphatidylinositol 4,5-bisphosphate 3-kinase catalytic subunit delta isoform isoform X1 [K00922; EC 2.7.1.153]
  zgc:158659 (121557873): phosphatidylinositol 4,5-bisphosphate 3-kinase catalytic subunit alpha isoform [K00922; EC 2.7.1.153]
  121566901: phosphatidylinositol 4,5-bisphosphate 3-kinase catalytic subunit beta isoform [K00922; EC 2.7.1.153]
  121567694: phosphatidylinositol 4,5-bisphosphate 3-kinase catalytic subunit beta isoform-like isoform X1 [K00922; EC 2.7.1.153]
  121580697: phosphatidylinositol 4,5-bisphosphate 3-kinase catalytic subunit alpha isoform [K00922; EC 2.7.1.153]
  121533385: phosphatidylinositol 3,4,5-trisphosphate 3-phosphatase and dual-specificity protein phosphatase PTEN-like isoform X5 [K01110; EC 3.1.3.16, 3.1.3.48, 3.1.3.67]
  121547337: phosphatidylinositol 3,4,5-trisphosphate 3-phosphatase and dual-specificity protein phosphatase PTEN isoform X1 [K01110; EC 3.1.3.16, 3.1.3.48, 3.1.3.67]
  121553788: phosphatidylinositol 3,4,5-trisphosphate 3-phosphatase and dual-specificity protein phosphatase PTEN isoform X1 [K01110; EC 3.1.3.16, 3.1.3.48, 3.1.3.67]
  121570941: phosphatidylinositol 3,4,5-trisphosphate 3-phosphatase and dual-specificity protein phosphatase PTEN-like isoform X2 [K01110; EC 3.1.3.16, 3.1.3.48, 3.1.3.67]
  121539626: cathepsin B [K01363; EC 3.4.22.1]
  121544613: cathepsin B [K01363; EC 3.4.22.1]
  121566268: cathepsin B-like [K01363; EC 3.4.22.1]
  bada (121541833): bcl2-associated agonist of cell death [K02158]
  badb (121554365): BCL2 associated agonist of cell death b [K02158]
  121571247: Bcl-2-antagonist of cell death [K02158]
  121535292: apoptosis regulator Bcl-2 [K02161]
  121549890: apoptosis regulator Bcl-2 [K02161]
  121569203: apoptosis regulator Bcl-2 [K02161]
  121581520: apoptosis regulator Bcl-2 [K02161]
  121533661: phosphatidylinositol 3-kinase regulatory subunit gamma-like [K02649]
  121534059: phosphatidylinositol 3-kinase regulatory subunit gamma isoform X1 [K02649]
  121535055: phosphatidylinositol 3-kinase regulatory subunit gamma [K02649]
  121535583: phosphatidylinositol 3-kinase regulatory subunit gamma-like [K02649]
  121540427: phosphatidylinositol 3-kinase regulatory subunit gamma isoform X1 [K02649]
  121541581: phosphatidylinositol 3-kinase regulatory subunit alpha isoform X1 [K02649]
  121576870: phosphatidylinositol 3-kinase regulatory subunit gamma-like [K02649]
  121580765: phosphatidylinositol 3-kinase regulatory subunit gamma-like [K02649]
  121581087: phosphatidylinositol 3-kinase regulatory subunit gamma [K02649]
  121582619: phosphatidylinositol 3-kinase regulatory subunit alpha-like isoform X1 [K02649]
  121584610: phosphatidylinositol 3-kinase regulatory subunit alpha [K02649]
  121532188: GTPase HRas [K02833]
  121576390: GTPase HRas [K02833]
  121533665: ubiquitin-large subunit ribosomal protein L40e [K02927]
  121535063: ubiquitin-large subunit ribosomal protein L40e [K02927]
  121580773: ubiquitin-large subunit ribosomal protein L40e [K02927]
  123492007: ubiquitin-large subunit ribosomal protein L40e [K02927]
  121553475: ubiquitin-small subunit ribosomal protein S27Ae [K02977]
  121571755: ubiquitin-small subunit ribosomal protein S27Ae [K02977]
  traf6 (121546400): TNF receptor-associated factor 6 [K03175; EC 2.3.2.27]
  121538879: eukaryotic translation initiation factor 2 subunit 1-like [K03237]
  eif2s1a (121544302): eukaryotic translation initiation factor 2 subunit 1a [K03237]
  121552900: eukaryotic translation initiation factor 2 subunit 1 [K03237]
  prkacba (121533289): protein kinase, cAMP-dependent, catalytic, beta a isoform X1 [K04345; EC 2.7.11.11]
  121535328: cAMP-dependent protein kinase catalytic subunit beta isoform X1 [K04345; EC 2.7.11.11]
  121540386: cAMP-dependent protein kinase catalytic subunit beta isoform X1 [K04345; EC 2.7.11.11]
  121551300: LOW QUALITY PROTEIN: cAMP-dependent protein kinase catalytic subunit alpha [K04345; EC 2.7.11.11]
  121553820: cAMP-dependent protein kinase catalytic subunit alpha [K04345; EC 2.7.11.11]
  121581015: cAMP-dependent protein kinase catalytic subunit beta isoform X1 [K04345; EC 2.7.11.11]
  121538562: RAF proto-oncogene serine/threonine-protein kinase-like isoform X1 [K04366; EC 2.7.11.1]
  121545408: RAF proto-oncogene serine/threonine-protein kinase isoform X1 [K04366; EC 2.7.11.1]
  121533527: dual specificity mitogen-activated protein kinase kinase 2 [K04369; EC 2.7.12.2]
  map2k2b (121535511): dual specificity mitogen-activated protein kinase kinase 2b [K04369; EC 2.7.12.2]
  map2k2a (121540361): dual specificity mitogen-activated protein kinase kinase 2a [K04369; EC 2.7.12.2]
  121581348: dual specificity mitogen-activated protein kinase kinase 2 [K04369; EC 2.7.12.2]
  mapk1 (121530742): mitogen-activated protein kinase 1 [K04371; EC 2.7.11.24]
  121550334: mitogen-activated protein kinase 1 [K04371; EC 2.7.11.24]
  121584339: mitogen-activated protein kinase 1 [K04371; EC 2.7.11.24]
  123491220: mitogen-activated protein kinase 1-like [K04371; EC 2.7.11.24]
  121530915: serine/threonine-protein phosphatase 2A catalytic subunit alpha isoform-like [K04382; EC 3.1.3.16]
  121538904: serine/threonine-protein phosphatase 2A catalytic subunit alpha isoform-like [K04382; EC 3.1.3.16]
  121541396: serine/threonine-protein phosphatase 2A catalytic subunit beta isoform-like [K04382; EC 3.1.3.16]
  121574003: serine/threonine-protein phosphatase 2A catalytic subunit alpha isoform [K04382; EC 3.1.3.16]
  121579237: serine/threonine-protein phosphatase 2A catalytic subunit alpha isoform-like [K04382; EC 3.1.3.16]
  ppp2cb (121581987): serine/threonine-protein phosphatase 2A catalytic subunit beta isoform [K04382; EC 3.1.3.16]
  121584611: serine/threonine-protein phosphatase 2A catalytic subunit beta isoform [K04382; EC 3.1.3.16]
  121539145: mitogen-activated protein kinase kinase kinase 7-like [K04427; EC 2.7.11.25]
  121545052: mitogen-activated protein kinase kinase kinase 7 [K04427; EC 2.7.11.25]
  121549021: mitogen-activated protein kinase kinase kinase 7 isoform X1 [K04427; EC 2.7.11.25]
  121552876: mitogen-activated protein kinase kinase kinase 7-like isoform X1 [K04427; EC 2.7.11.25]
  121539343: mitogen-activated protein kinase 8 isoform X1 [K04440; EC 2.7.11.24]
  121541973: mitogen-activated protein kinase 9 [K04440; EC 2.7.11.24]
  121544682: mitogen-activated protein kinase 9-like isoform X1 [K04440; EC 2.7.11.24]
  121547071: mitogen-activated protein kinase 8 isoform X1 [K04440; EC 2.7.11.24]
  121553311: mitogen-activated protein kinase 8 isoform X1 [K04440; EC 2.7.11.24]
  121568416: mitogen-activated protein kinase 8 isoform X1 [K04440; EC 2.7.11.24]
  mapk10 (121573400): mitogen-activated protein kinase 10 isoform X1 [K04440; EC 2.7.11.24]
  121582737: mitogen-activated protein kinase 10 isoform X1 [K04440; EC 2.7.11.24]
  121533168: RAC-gamma serine/threonine-protein kinase [K04456; EC 2.7.11.1]
  akt1 (121539230): RAC-alpha serine/threonine-protein kinase [K04456; EC 2.7.11.1]
  121541975: RAC-beta serine/threonine-protein kinase [K04456; EC 2.7.11.1]
  121544961: RAC-alpha serine/threonine-protein kinase isoform X1 [K04456; EC 2.7.11.1]
  akt3a (121547648): RAC-gamma serine/threonine-protein kinase [K04456; EC 2.7.11.1]
  121548848: RAC-alpha serine/threonine-protein kinase-like isoform X1 [K04456; EC 2.7.11.1]
  121552196: RAC-alpha serine/threonine-protein kinase isoform X1 [K04456; EC 2.7.11.1]
  akt2 (121566954): RAC-beta serine/threonine-protein kinase [K04456; EC 2.7.11.1]
